Organism: Acinetobacter tandoii DSM 14970 = CIP 107469. Proteins placed by automatic annotation (unreviewed entries).

Member: phosphatidylglycerol--prolipoprotein diacylglyceryl transferase (EC 2.5.1.145). Genes: lgt (I593_03232, R9AQG4)
  L-cysteinyl-[prolipoprotein] + a 1,2-diacyl-sn-glycero-3-phospho-(1'-sn-glycerol) = an S-1,2-diacyl-sn-glyceryl-L-cysteinyl-[prolipoprotein] + sn-glycerol 1-phosphate + H(+) [RHEA:56712]

Pathway: lipoprotein biosynthesis (diacylglyceryl transfer) (protein modification) in Acinetobacter tandoii DSM 14970 = CIP 107469.
